Thymidylate biosynthesis in Sedimenticola thiotaurini SIP-G1

Genome GCF_001007875.1 (Gammaproteobacteria); 3 of 7 orthologous groups present.

- Dut, dUTP pyrophosphatase (dUTPase) (COG0756; EC 3.6.1.23): AAY24_RS11790 (WP_046859840.1, 152 aa)
- ThyA, Thymidylate synthase (COG0207; EC 2.1.1.45): AAY24_RS14090 (WP_046860237.1, 264 aa)
- Tmk, Thymidylate kinase (COG0125; EC 2.7.4.9): AAY24_RS03800 (WP_046858564.1, 214 aa), AAY24_RS13180 (WP_052761240.1, 194 aa)
Not found in this genome: NrdD (COG1328), Dcd (COG0717), Dut2 (COG4508), ThyX (COG1351)
